# Redox homeostasis > ascorbate-based redox regulation > dehydroascorbate reductase (DHAR)

Organism: Solanum lycopersicum
Source: MapMan bin assignment (PLAZA 5.0)

Genes assigned to this bin (7):
- DHAR1 (dehydroascorbate reductase 1)
- DHAR2 (dehydroascorbate reductase)
- LOC101254215 (glutathione S-transferase DHAR2-like)
- Solyc04g064470.2
- Solyc05g013950.1
- Solyc09g056180.3
- Solyc11g039930.2

Identifier: 10.5.3
Parent bin: Redox homeostasis > ascorbate-based redox regulation
